# Citrate cycle (TCA cycle) - Microbacterium elymi
KEGG pathway mely00020
Organism: Microbacterium elymi (Prokaryotes > Bacteria > Actinomycetota > Microbacterium)
Projected from a reference pathway through KEGG orthologs, so not all of it need apply to this organism.
Only part of this genome's gene assignments is listed here.
Class: Metabolism > Carbohydrate metabolism

The citrate cycle (TCA cycle, Krebs cycle) is an important aerobic pathway for the final steps of the oxidation of carbohydrates and fatty acids. The cycle starts with acetyl-CoA, the activated form of acetate, derived from glycolysis and pyruvate oxidation for carbohydrates and from beta oxidation of fatty acids. The two-carbon acetyl group in acetyl-CoA is transferred to the four-carbon compound of oxaloacetate to form the six-carbon compound of citrate. In a series of reactions two carbons in citrate are oxidized to CO2 and the reaction pathway supplies NADH for use in the oxidative phosphorylation and other metabolic processes. The pathway also supplies important precursor metabolites including 2-oxoglutarate. At the end of the cycle the remaining four-carbon part is transformed back to oxaloacetate. According to the genome sequence data, many organisms seem to lack genes for the full cycle, but contain genes for specific segments.

Pyruvate oxidation, pyruvate => acetyl-CoA (module M00307, complete in this genome)
Step 1: Pyruvate + Thiamin diphosphate => 2-(alpha-Hydroxyethyl)thiamine diphosphate. Pyruvate + Thiamin diphosphate <=> 2-(alpha-Hydroxyethyl)thiamine diphosphate + CO2 (R00014, EC 1.2.4.1). Catalysed by pyruvate dehydrogenase E1 component subunit alpha: L2X98_22655; pyruvate dehydrogenase E1 component subunit beta: L2X98_22660.
Step 2: 2-(alpha-Hydroxyethyl)thiamine diphosphate + Enzyme N6-(lipoyl)lysine <=> [Dihydrolipoyllysine-residue acetyltransferase] S-acetyldihydrolipoyllysine + Thiamin diphosphate (R03270, EC 1.2.4.1). Catalysed by pyruvate dehydrogenase E1 component subunit alpha: L2X98_22655; pyruvate dehydrogenase E1 component subunit beta: L2X98_22660.
Step 3: [Dihydrolipoyllysine-residue acetyltransferase] S-acetyldihydrolipoyllysine <=> Acetyl-CoA + Enzyme N6-(dihydrolipoyl)lysine. Acetyl-CoA + Enzyme N6-(dihydrolipoyl)lysine <=> CoA + [Dihydrolipoyllysine-residue acetyltransferase] S-acetyldihydrolipoyllysine (R02569, EC 2.3.1.12). Catalysed by pyruvate dehydrogenase E2 component (dihydrolipoyllysine-residue acetyltransferase): L2X98_22670.
* Alternative to steps 1-3: Pyruvate => Acetyl-CoA. Pyruvate + CoA + NAD+ <=> Acetyl-CoA + CO2 + NADH + H+ (R00209, EC 1.2.1.104). Catalysed by pyruvate dehydrogenase E1 component subunit alpha: L2X98_22655; pyruvate dehydrogenase E1 component subunit beta: L2X98_22660; dihydrolipoyl dehydrogenase: lpdA (L2X98_16355); pyruvate dehydrogenase E2 component (dihydrolipoyllysine-residue acetyltransferase): L2X98_22670.
Step 4: Enzyme N6-(dihydrolipoyl)lysine <=> Enzyme N6-(lipoyl)lysine. Enzyme N6-(dihydrolipoyl)lysine + NAD+ <=> Enzyme N6-(lipoyl)lysine + NADH + H+ (R07618, EC 1.8.1.4). Catalysed by dihydrolipoyl dehydrogenase: lpdA.

Further reactions
* Acetyl-CoA + Oxaloacetate <=> Citrate. Citrate + CoA <=> Acetyl-CoA + H2O + Oxaloacetate (R00351, EC 2.3.3.1). Catalysed by citrate synthase: L2X98_19370.
* Succinyl-CoA <=> Succinate. ATP + Succinate + CoA <=> ADP + Orthophosphate + Succinyl-CoA (R00405, EC 6.2.1.5). Catalysed by succinyl-CoA synthetase alpha subunit: sucD (L2X98_09685); succinyl-CoA synthetase beta subunit: sucC (L2X98_09680).
* Succinate <=> Fumarate. Quinone + Succinate <=> Hydroquinone + Fumarate (R02164, EC 1.3.5.1). Catalysed by succinate dehydrogenase flavoprotein subunit: sdhA (L2X98_17275); succinate dehydrogenase iron-sulfur subunit: L2X98_17280; succinate dehydrogenase cytochrome b subunit: sdhC (L2X98_17265).

Modules complete in this genome
* Pyruvate oxidation, pyruvate => acetyl-CoA (M00307)
